MapMan bin: Solute transport > carrier-mediated transport (part 2 of 2)
Species: Zoysia japonica ssp. nagirizaki
Database: MapMan bin assignment (PLAZA 5.0)
Identifier: 24.2
Parent bin: Solute transport
Child terms with annotated genes: Solute transport > carrier-mediated transport > DMT superfamily (123); Solute transport > carrier-mediated transport > OPT family (28); Solute transport > carrier-mediated transport > ZIP family (25); Solute transport > carrier-mediated transport > VIT family (8); Solute transport > carrier-mediated transport > solute transporter (MTCC) (75); Solute transport > carrier-mediated transport > maltose transporter (MEX) (1); Solute transport > carrier-mediated transport > anion channel / anion:proton antiporter (CLC) (10); Solute transport > carrier-mediated transport > nucleoside transporter (ENT) (6); Solute transport > carrier-mediated transport > phosphate transporter (PHT2) (1); Solute transport > carrier-mediated transport > glycerate:glycolate transporter (PLGG1) (2); Solute transport > carrier-mediated transport > potassium/sodium cation transporter (HKT) (7); Solute transport > carrier-mediated transport > MFS superfamily (297); Solute transport > carrier-mediated transport > manganese/calcium cation transporter (BICAT) (2); Solute transport > carrier-mediated transport > fatty acid transporter (FAX) (4); Solute transport > carrier-mediated transport > MPC pyruvate carrier complex (1); Solute transport > carrier-mediated transport > plastidial iron permease (PIC1) (3); Solute transport > carrier-mediated transport > choline transporter (CHER/CTL1) (1); Solute transport > carrier-mediated transport > APC superfamily (135); Solute transport > carrier-mediated transport > MOP superfamily (72); Solute transport > carrier-mediated transport > BART superfamily (36); Solute transport > carrier-mediated transport > TOC superfamily (49); Solute transport > carrier-mediated transport > IT superfamily (21); Solute transport > carrier-mediated transport > CPA superfamily (28); Solute transport > carrier-mediated transport > CDF superfamily (29)

Solute transport > carrier-mediated transport > MFS superfamily, continued:
Zjn_sc00065.1.g01680.1.sm.mkhc, Zjn_sc00067.1.g00170.1.am.mk, Zjn_sc00067.1.g02000.1.sm.mkhc, Zjn_sc00067.1.g02810.1.am.mkhc, Zjn_sc00069.1.g02830.1.sm.mkhc, Zjn_sc00069.1.g03360.1.sm.mkhc, Zjn_sc00070.1.g00330.1.sm.mk, Zjn_sc00070.1.g00410.1.am.mk, Zjn_sc00071.1.g02300.1.am.mk, Zjn_sc00075.1.g01360.1.am.mk, Zjn_sc00075.1.g01370.1.am.mk, Zjn_sc00075.1.g01420.1.am.mk, Zjn_sc00075.1.g01430.1.am.mk, Zjn_sc00078.1.g01520.1.sm.mkhc, Zjn_sc00078.1.g03440.1.am.mk, Zjn_sc00080.1.g00470.1.am.mk, Zjn_sc00080.1.g01270.1.am.mk, Zjn_sc00086.1.g01360.1.sm.mkhc, Zjn_sc00088.1.g00020.1.am.mkhc, Zjn_sc00088.1.g00250.1.sm.mk, Zjn_sc00090.1.g00750.1.sm.mkhc, Zjn_sc00091.1.g00220.1.sm.mkhc, Zjn_sc00093.1.g00090.1.am.mk, Zjn_sc00093.1.g00460.1.sm.mk, Zjn_sc00093.1.g00900.1.am.mk,
Zjn_sc00096.1.g01110.1.am.mk, Zjn_sc00096.1.g01270.1.sm.mk, Zjn_sc00096.1.g01280.1.sm.mk, Zjn_sc00096.1.g01300.1.sm.mk, Zjn_sc00100.1.g00510.1.am.mk, Zjn_sc00102.1.g00380.1.am.mk, Zjn_sc00102.1.g00760.1.am.mk, Zjn_sc00102.1.g00770.1.sm.mk, Zjn_sc00103.1.g00660.1.am.mk, Zjn_sc00104.1.g00130.1.am.mk, Zjn_sc00104.1.g00260.1.sm.mk, Zjn_sc00104.1.g00690.1.sm.mkhc, Zjn_sc00104.1.g00910.1.sm.mk, Zjn_sc00104.1.g00940.1.am.mk, Zjn_sc00105.1.g00020.1.sm.mkhc, Zjn_sc00105.1.g00090.1.sm.mk, Zjn_sc00105.1.g00180.1.am.mk, Zjn_sc00105.1.g00200.1.am.mk, Zjn_sc00105.1.g00210.1.am.mk, Zjn_sc00107.1.g00890.1.sm.mk, Zjn_sc00107.1.g01620.1.sm.mkhc, Zjn_sc00108.1.g00700.1.am.mk, Zjn_sc00108.1.g00720.1.am.mk, Zjn_sc00108.1.g00730.1.am.mk, Zjn_sc00108.1.g00740.1.sm.mk,
Zjn_sc00109.1.g00420.1.sm.mk, Zjn_sc00109.1.g00430.1.sm.mkhc, Zjn_sc00110.1.g00620.1.am.mk, Zjn_sc00112.1.g00060.1.am.mk, Zjn_sc00113.1.g00100.1.am.mk, Zjn_sc00113.1.g00370.1.am.mk, Zjn_sc00114.1.g00180.1.cf.mkhc, Zjn_sc00114.1.g00370.1.am.mk, Zjn_sc00122.1.g00350.1.am.mk, Zjn_sc00125.1.g00250.1.am.mk, Zjn_sc00125.1.g00270.1.sm.mk, Zjn_sc00125.1.g00280.1.sm.mk, Zjn_sc00125.1.g00320.1.am.mk, Zjn_sc00128.1.g00490.1.am.mkhc, Zjn_sc00135.1.g00400.1.sm.mkhc, Zjn_sc00141.1.g00270.1.sm.mkhc, Zjn_sc00143.1.g00050.1.am.mk, Zjn_sc00143.1.g00060.1.am.mk, Zjn_sc00146.1.g00160.1.am.mk, Zjn_sc00148.1.g00580.1.am.mk, Zjn_sc00152.1.g00310.1.sm.mk, Zjn_sc00152.1.g00320.1.am.mk, Zjn_sc00152.1.g00340.1.sm.mk, Zjn_sc00152.1.g00350.1.sm.mk, Zjn_sc00153.1.g00460.1.am.mk,
Zjn_sc00155.1.g00490.1.am.mk, Zjn_sc00160.1.g00130.1.am.mkhc, Zjn_sc00162.1.g00070.1.am.mk, Zjn_sc00167.1.g00430.1.sm.mkhc, Zjn_sc00176.1.g00120.1.am.mk, Zjn_sc00176.1.g00170.1.am.mk, Zjn_sc00208.1.g00020.1.am.mk, Zjn_sc00246.1.g00010.1.am.mk, Zjn_sc00247.1.g00040.1.sm.mk, Zjn_sc00468.1.g00020.1.es.mkhc, Zjn_sc00799.1.g00010.1.am.mk, Zjn_sc00800.1.g00010.1.am.mkhc, Zjn_sc00905.1.g00010.1.sm.mk, Zjn_sc00951.1.g00010.1.am.mk, Zjn_sc01655.1.g00010.1.am.mk, Zjn_sc01691.1.g00010.1.sm.mk, Zjn_sc04102.1.g00010.1.sm.mkhc, Zjn_sc04392.1.g00010.1.am.mk, Zjn_sc05475.1.g00010.1.am.mk, Zjn_sc05586.1.g00010.1.sm.mk, Zjn_sc06818.1.g00010.1.sm.mkhc, Zjn_sc07549.1.g00010.1.sm.mk

Solute transport > carrier-mediated transport > manganese/calcium cation transporter (BICAT) (2):
- Zjn_sc00015.1.g01550.1.am.mkhc
- Zjn_sc00042.1.g00680.1.am.mkhc

Solute transport > carrier-mediated transport > fatty acid transporter (FAX) (4):
Zjn_sc00004.1.g12100.1.sm.mkhc Zjn_sc00001.1.g08490.1.sm.mkhc Zjn_sc00023.1.g04980.1.am.mkhc Zjn_sc00019.1.g01790.1.sm.mkhc

Solute transport > carrier-mediated transport > MPC pyruvate carrier complex (1):
- Zjn_sc01032.1.g00010.1.sm.mkhc

Solute transport > carrier-mediated transport > plastidial iron permease (PIC1) (3):
Zjn_sc00008.1.g04520.1.am.mk, Zjn_sc00045.1.g02220.1.am.mkhc, Zjn_sc00086.1.g02470.1.sm.mkhc

Solute transport > carrier-mediated transport > choline transporter (CHER/CTL1) (1):
Zjn_sc00150.1.g00830.1.sm.mk

Solute transport > carrier-mediated transport > APC superfamily (135):
Zjn_sc00001.1.g01360.1.sm.mkhc, Zjn_sc00002.1.g00250.1.am.mk, Zjn_sc00002.1.g00270.1.sm.mk, Zjn_sc00002.1.g02050.1.am.mk, Zjn_sc00002.1.g07780.1.sm.mk, Zjn_sc00002.1.g08500.1.sm.mkhc, Zjn_sc00002.1.g11710.1.am.mkhc, Zjn_sc00002.1.g11740.1.sm.mkhc, Zjn_sc00003.1.g06560.1.sm.mkhc, Zjn_sc00003.1.g08560.1.sm.mkhc, Zjn_sc00003.1.g09500.1.sm.mkhc, Zjn_sc00004.1.g07170.1.am.mk, Zjn_sc00004.1.g07330.1.am.mk, Zjn_sc00004.1.g10020.1.sm.mkhc, Zjn_sc00004.1.g12460.1.sm.mk, Zjn_sc00005.1.g00400.1.sm.mk, Zjn_sc00005.1.g04620.1.sm.mk, Zjn_sc00006.1.g00960.1.sm.mk, Zjn_sc00006.1.g00970.1.sm.mk, Zjn_sc00006.1.g03780.1.sm.mkhc, Zjn_sc00007.1.g00300.1.am.mk, Zjn_sc00007.1.g02460.1.sm.mkhc, Zjn_sc00007.1.g05200.1.sm.mk, Zjn_sc00007.1.g05920.1.sm.mkhc, Zjn_sc00007.1.g06430.1.am.mk,
Zjn_sc00007.1.g07860.1.sm.mk, Zjn_sc00007.1.g09600.1.sm.mk, Zjn_sc00007.1.g09830.1.sm.mk, Zjn_sc00007.1.g10400.1.sm.mkhc, Zjn_sc00008.1.g02890.1.sm.mk, Zjn_sc00008.1.g04240.1.sm.mk, Zjn_sc00008.1.g04910.1.sm.mkhc, Zjn_sc00008.1.g07290.1.sm.mkhc, Zjn_sc00008.1.g07760.1.am.mk, Zjn_sc00009.1.g01230.1.sm.mkhc, Zjn_sc00009.1.g01240.1.sm.mk, Zjn_sc00009.1.g01680.1.sm.mk, Zjn_sc00009.1.g04670.1.am.mkhc, Zjn_sc00009.1.g05950.1.am.mkhc, Zjn_sc00009.1.g06040.1.am.mk, Zjn_sc00009.1.g11260.1.am.mk, Zjn_sc00010.1.g02350.1.am.mk, Zjn_sc00011.1.g01890.1.sm.mk, Zjn_sc00012.1.g05700.1.sm.mk, Zjn_sc00013.1.g08860.1.am.mk, Zjn_sc00014.1.g00850.1.am.mk, Zjn_sc00014.1.g08390.1.am.mk, Zjn_sc00016.1.g00700.1.sm.mkhc, Zjn_sc00016.1.g01500.1.sm.mkhc, Zjn_sc00018.1.g06370.1.sm.mkhc,
Zjn_sc00019.1.g00120.1.sm.mkhc, Zjn_sc00020.1.g02390.1.am.mk, Zjn_sc00022.1.g02590.1.am.mk, Zjn_sc00022.1.g04270.1.sm.mk, Zjn_sc00023.1.g00180.1.sm.mk, Zjn_sc00024.1.g02170.1.am.mkhc, Zjn_sc00025.1.g02250.1.am.mk, Zjn_sc00025.1.g03490.1.am.mk, Zjn_sc00026.1.g01360.1.sm.mk, Zjn_sc00027.1.g00430.1.sm.mk, Zjn_sc00028.1.g01140.1.sm.mkhc, Zjn_sc00028.1.g02170.1.am.mk, Zjn_sc00028.1.g03090.1.am.mk, Zjn_sc00029.1.g00230.1.am.mk, Zjn_sc00030.1.g00800.1.am.mk, Zjn_sc00030.1.g01980.1.sm.mkhc, Zjn_sc00031.1.g03030.1.am.mk, Zjn_sc00034.1.g03740.1.am.mk, Zjn_sc00034.1.g05230.1.am.mk, Zjn_sc00034.1.g05250.1.sm.mkhc, Zjn_sc00036.1.g02020.1.sm.mkhc, Zjn_sc00036.1.g02810.1.am.mk, Zjn_sc00037.1.g00590.1.sm.mkhc, Zjn_sc00037.1.g01080.1.am.mk, Zjn_sc00038.1.g02330.1.am.mkhc,
Zjn_sc00038.1.g03060.1.am.mkhc, Zjn_sc00038.1.g03220.1.am.mkhc, Zjn_sc00039.1.g04430.1.sm.mkhc, Zjn_sc00040.1.g00520.1.sm.mk, Zjn_sc00040.1.g03900.1.am.mkhc, Zjn_sc00040.1.g05900.1.sm.mkhc, Zjn_sc00043.1.g03810.1.am.mk, Zjn_sc00044.1.g04650.1.sm.mkhc, Zjn_sc00048.1.g00300.1.am.mk, Zjn_sc00050.1.g03400.1.sm.mk, Zjn_sc00051.1.g00400.1.sm.mkhc, Zjn_sc00051.1.g00420.1.am.mkhc, Zjn_sc00051.1.g00800.1.sm.mkhc, Zjn_sc00056.1.g00090.1.am.mk, Zjn_sc00056.1.g03790.1.am.mk, Zjn_sc00058.1.g00700.1.am.mk, Zjn_sc00058.1.g00870.1.am.mk, Zjn_sc00058.1.g02310.1.sm.mkhc, Zjn_sc00063.1.g03080.1.sm.mkhc, Zjn_sc00065.1.g00810.1.am.mkhc, Zjn_sc00065.1.g01300.1.am.mk, Zjn_sc00065.1.g02340.1.sm.mkhc, Zjn_sc00067.1.g01100.1.am.mk, Zjn_sc00069.1.g00580.1.sm.mk, Zjn_sc00069.1.g01020.1.am.mkhc,
Zjn_sc00069.1.g01140.1.sm.mkhc, Zjn_sc00069.1.g03470.1.am.mk, Zjn_sc00069.1.g03480.1.am.mkhc, Zjn_sc00071.1.g01100.1.sm.mkhc, Zjn_sc00071.1.g01110.1.sm.mkhc, Zjn_sc00071.1.g03010.1.am.mkhc, Zjn_sc00075.1.g01210.1.am.mk, Zjn_sc00079.1.g00630.1.sm.mkhc, Zjn_sc00086.1.g02280.1.am.mkhc, Zjn_sc00088.1.g01380.1.sm.mk, Zjn_sc00090.1.g00060.1.sm.mkhc, Zjn_sc00090.1.g00990.1.sm.mk, Zjn_sc00091.1.g00800.1.am.mk, Zjn_sc00093.1.g01570.1.sm.mkhc, Zjn_sc00097.1.g00460.1.am.mkhc, Zjn_sc00097.1.g00500.1.am.mk, Zjn_sc00097.1.g00510.1.sm.mkhc, Zjn_sc00110.1.g00900.1.am.mk, Zjn_sc00114.1.g00100.1.sm.mk, Zjn_sc00117.1.g00580.1.am.mk, Zjn_sc00127.1.g00310.1.am.mk, Zjn_sc00127.1.g00340.1.am.mk, Zjn_sc00128.1.g00630.1.am.mkhc, Zjn_sc00131.1.g01000.1.am.mkhc, Zjn_sc00133.1.g00150.1.sm.mkhc,
Zjn_sc00135.1.g00190.1.sm.mkhc, Zjn_sc00140.1.g00460.1.sm.mk, Zjn_sc00143.1.g00360.1.am.mk, Zjn_sc00144.1.g00660.1.am.mk, Zjn_sc00154.1.g00230.1.sm.mkhc, Zjn_sc00162.1.g00120.1.am.mk, Zjn_sc00164.1.g00220.1.am.mkhc, Zjn_sc00204.1.g00120.1.am.mk, Zjn_sc00214.1.g00120.1.sm.mk, Zjn_sc05288.1.g00010.1.am.mk

Solute transport > carrier-mediated transport > MOP superfamily (72):
- Zjn_sc00028.1.g03400.1.am.mkhc
- Zjn_sc00064.1.g01310.1.am.mk
- Zjn_sc00047.1.g00660.1.sm.mk
- Zjn_sc00003.1.g10010.1.sm.mkhc
- Zjn_sc12962.1.g00050.1.am.mkhc
- Zjn_sc00015.1.g03950.1.sm.mkhc
- Zjn_sc00078.1.g03420.1.sm.mk
- Zjn_sc00007.1.g09280.1.sm.mk
- Zjn_sc00011.1.g00290.1.sm.mkhc
- Zjn_sc00014.1.g10590.1.sm.mk
- Zjn_sc00013.1.g09680.1.sm.mk
- Zjn_sc00028.1.g04300.1.sm.mkhc
- Zjn_sc00050.1.g01770.1.am.mk
- Zjn_sc00001.1.g09220.1.sm.mkhc
- Zjn_sc00006.1.g06460.1.am.mk
- Zjn_sc00002.1.g10130.1.sm.mkhc
- Zjn_sc00138.1.g01020.1.sm.mkhc
- Zjn_sc00015.1.g07200.1.am.mk
- Zjn_sc00007.1.g00570.1.sm.mk
- Zjn_sc00009.1.g10810.1.sm.mk
- Zjn_sc00006.1.g06410.1.am.mk
- Zjn_sc00031.1.g04050.1.am.mk
- Zjn_sc00105.1.g01070.1.am.mkhc
- Zjn_sc00010.1.g04490.1.am.mkhc
- Zjn_sc00060.1.g00390.1.am.mk
- Zjn_sc00003.1.g07340.1.am.mk
- Zjn_sc00138.1.g01030.1.am.mk
- Zjn_sc00035.1.g01630.1.sm.mkhc
- Zjn_sc00019.1.g00060.1.sm.mkhc
- Zjn_sc00069.1.g03410.1.am.mk
- Zjn_sc00060.1.g01600.1.sm.mkhc
- Zjn_sc00088.1.g01250.1.sm.mk
- Zjn_sc00060.1.g01040.1.sm.mkhc
- Zjn_sc08449.1.g00010.1.am.mk
- Zjn_sc00034.1.g03140.1.am.mk
- Zjn_sc00029.1.g02520.1.sm.mkhc
- Zjn_sc00053.1.g00360.1.sm.mk
- Zjn_sc00019.1.g00050.1.sm.mkhc
- Zjn_sc00032.1.g00140.1.sm.mkhc
- Zjn_sc00138.1.g01000.1.sm.mk
- Zjn_sc00004.1.g07650.1.am.mk
- Zjn_sc00039.1.g00660.1.am.mk
- Zjn_sc00090.1.g01450.1.am.mkhc
- Zjn_sc00023.1.g00660.1.am.mk
- Zjn_sc00077.1.g00700.1.am.mk
- Zjn_sc00002.1.g12230.1.sm.mk
- Zjn_sc00122.1.g01210.1.sm.mk
- Zjn_sc00060.1.g00360.1.am.mk
- Zjn_sc00019.1.g00030.1.am.mkhc
- Zjn_sc00022.1.g05630.1.am.mk
- Zjn_sc00002.1.g12220.1.sm.mkhc
- Zjn_sc00102.1.g01670.1.am.mk
- Zjn_sc00033.1.g00580.1.am.mk
- Zjn_sc00006.1.g05770.1.am.mkhc
- Zjn_sc00012.1.g02240.1.sm.mk
- Zjn_sc00002.1.g09360.1.am.mk
- Zjn_sc00687.1.g00030.1.am.mkhc
- Zjn_sc00014.1.g09600.1.am.mk
- Zjn_sc00015.1.g03930.1.sm.mkhc
- Zjn_sc00018.1.g03010.1.sm.mkhc
- Zjn_sc00019.1.g02370.1.am.mk
- Zjn_sc00032.1.g01140.1.am.mk
- Zjn_sc00078.1.g02830.1.sm.mk
- Zjn_sc00003.1.g08050.1.am.mk
- Zjn_sc00138.1.g01010.1.sm.mk
- Zjn_sc00028.1.g04290.1.sm.mk
- Zjn_sc00015.1.g08140.1.sm.mk
- Zjn_sc00167.1.g00260.1.sm.mkhc
- Zjn_sc00003.1.g09990.1.sm.mkhc
- Zjn_sc12962.1.g00070.1.am.mkhc
- Zjn_sc00008.1.g07240.1.sm.mk
- Zjn_sc00013.1.g10510.1.sm.mk

Solute transport > carrier-mediated transport > BART superfamily (36):
Zjn_sc00017.1.g05420.1.am.mk, Zjn_sc00029.1.g04130.1.sm.mk, Zjn_sc00135.1.g00850.1.am.mk, Zjn_sc00012.1.g00910.1.am.mk, Zjn_sc00009.1.g08480.1.am.mkhc, Zjn_sc00036.1.g01020.1.sm.mkhc, Zjn_sc00018.1.g01080.1.am.mk, Zjn_sc08836.1.g00010.1.am.mk, Zjn_sc00143.1.g00420.1.am.mk, Zjn_sc00041.1.g02070.1.sm.mkhc, Zjn_sc00009.1.g09310.1.sm.mk, Zjn_sc00029.1.g00220.1.sm.mkhc, Zjn_sc00008.1.g09270.1.sm.mkhc, Zjn_sc00003.1.g13690.1.am.mk, Zjn_sc00040.1.g02670.1.am.mk, Zjn_sc00135.1.g00830.1.am.mk, Zjn_sc00009.1.g09320.1.sm.mk, Zjn_sc00017.1.g00950.1.sm.mk, Zjn_sc00020.1.g03420.1.sm.mkhc, Zjn_sc00034.1.g03070.1.am.mk, Zjn_sc00007.1.g05050.1.sm.mkhc, Zjn_sc00007.1.g05040.1.sm.mkhc, Zjn_sc00022.1.g01530.1.sm.mkhc, Zjn_sc00068.1.g00140.1.am.mk, Zjn_sc00036.1.g01030.1.am.mk,
Zjn_sc00008.1.g03420.1.am.mk, Zjn_sc00009.1.g02630.1.am.mk, Zjn_sc00165.1.g00050.1.sm.mkhc, Zjn_sc00001.1.g12560.1.am.mk, Zjn_sc00008.1.g08620.1.am.mk, Zjn_sc00049.1.g04700.1.am.mk, Zjn_sc00037.1.g01920.1.am.mk, Zjn_sc00018.1.g01720.1.sm.mk, Zjn_sc00017.1.g05410.1.es.mkhc, Zjn_sc00125.1.g00140.1.sm.mkhc, Zjn_sc00028.1.g03110.1.sm.mk

Solute transport > carrier-mediated transport > TOC superfamily (49):
- Zjn_sc00026.1.g00900.1.am.mk
- Zjn_sc00130.1.g00450.1.am.mk
- Zjn_sc00039.1.g05300.1.sm.mk
- Zjn_sc00130.1.g00440.1.sm.mk
- Zjn_sc00037.1.g00700.1.sm.mk
- Zjn_sc00015.1.g06620.1.sm.mk
- Zjn_sc00012.1.g00430.1.am.mk
- Zjn_sc00054.1.g00030.1.sm.mk
- Zjn_sc00003.1.g11930.1.sm.mkhc
- Zjn_sc00013.1.g02960.1.sm.mkhc
- Zjn_sc00015.1.g06600.1.am.mk
- Zjn_sc00003.1.g00650.1.sm.mk
- Zjn_sc00012.1.g04690.1.sm.mkhc
- Zjn_sc00029.1.g03470.1.am.mkhc
- Zjn_sc00039.1.g05330.1.sm.mk
- Zjn_sc00130.1.g00430.1.sm.mk
- Zjn_sc00002.1.g01820.1.sm.mkhc
- Zjn_sc00047.1.g00400.1.am.mkhc
- Zjn_sc00039.1.g05310.1.sm.mk
- Zjn_sc00002.1.g14020.1.sm.mkhc
- Zjn_sc00016.1.g02120.1.sm.mk
- Zjn_sc00009.1.g04510.1.sm.mkhc
- Zjn_sc00503.1.g00010.1.am.mk
- Zjn_sc00055.1.g00550.1.am.mkhc
- Zjn_sc00018.1.g05310.1.sm.mkhc
- Zjn_sc00055.1.g00560.1.sm.mkhc
- Zjn_sc00040.1.g02000.1.am.mk
- Zjn_sc00018.1.g00970.1.sm.mk
- Zjn_sc00070.1.g00720.1.am.mk
- Zjn_sc00034.1.g05120.1.sm.mkhc
- Zjn_sc00018.1.g05340.1.sm.mkhc
- Zjn_sc00020.1.g06760.1.am.mk
- Zjn_sc00115.1.g00840.1.sm.mk
- Zjn_sc00014.1.g02630.1.sm.mkhc
- Zjn_sc00002.1.g01810.1.am.mk
- Zjn_sc00036.1.g02870.1.am.mk
- Zjn_sc00055.1.g00540.1.am.mkhc
- Zjn_sc00130.1.g00410.1.am.mk
- Zjn_sc00078.1.g01660.1.am.mk
- Zjn_sc00092.1.g00220.1.am.mk
- Zjn_sc00002.1.g01590.1.am.mk
- Zjn_sc00073.1.g00150.1.sm.mkhc
- Zjn_sc00055.1.g00530.1.sm.mkhc
- Zjn_sc00078.1.g01700.1.sm.mk
- Zjn_sc00092.1.g00200.1.sm.mkhc
- Zjn_sc00017.1.g04780.1.am.mk
- Zjn_sc00020.1.g02610.1.am.mk
- Zjn_sc05275.1.g00010.1.sm.mk
- Zjn_sc00115.1.g00850.1.am.mk

Solute transport > carrier-mediated transport > IT superfamily (21):
Zjn_sc00002.1.g14400.1.am.mkhc, Zjn_sc00002.1.g17370.1.sm.mk, Zjn_sc00003.1.g12500.1.sm.mkhc, Zjn_sc00003.1.g15220.1.am.mk, Zjn_sc00005.1.g07980.1.am.mk, Zjn_sc00007.1.g01280.1.sm.mkhc, Zjn_sc00018.1.g02060.1.sm.mkhc, Zjn_sc00018.1.g02910.1.am.mk, Zjn_sc00020.1.g06290.1.am.mk, Zjn_sc00026.1.g03680.1.sm.mkhc, Zjn_sc00035.1.g01500.1.sm.mk, Zjn_sc00038.1.g01040.1.am.mk, Zjn_sc00053.1.g01430.1.sm.mk, Zjn_sc00066.1.g00540.1.am.mk, Zjn_sc00066.1.g01210.1.sm.mkhc, Zjn_sc00084.1.g00820.1.am.mkhc, Zjn_sc00102.1.g00640.1.sm.mk, Zjn_sc00106.1.g00670.1.sm.mkhc, Zjn_sc00113.1.g00500.1.sm.mkhc, Zjn_sc00225.1.g00240.1.sm.mkhc, Zjn_sc00225.1.g00250.1.am.mkhc

Solute transport > carrier-mediated transport > CPA superfamily (28):
- Zjn_sc00001.1.g01510.1.sm.mkhc
- Zjn_sc00012.1.g04670.1.am.mk
- Zjn_sc00012.1.g07530.1.am.mk
- Zjn_sc00012.1.g10570.1.sm.mk
- Zjn_sc00014.1.g09070.1.am.mk
- Zjn_sc00015.1.g07580.1.sm.mk
- Zjn_sc00016.1.g01070.1.sm.mk
- Zjn_sc00016.1.g04350.1.sm.mkhc
- Zjn_sc00016.1.g05970.1.am.mk
- Zjn_sc00023.1.g06810.1.sm.mkhc
- Zjn_sc00025.1.g04840.1.am.mk
- Zjn_sc00028.1.g03590.1.am.mk
- Zjn_sc00028.1.g04220.1.sm.mk
- Zjn_sc00035.1.g02750.1.am.mkhc
- Zjn_sc00040.1.g03410.1.sm.mk
- Zjn_sc00041.1.g02680.1.am.mk
- Zjn_sc00044.1.g04210.1.sm.mkhc
- Zjn_sc00047.1.g02030.1.sm.mk
- Zjn_sc00063.1.g03320.1.am.mk
- Zjn_sc00085.1.g00950.1.am.mkhc
- Zjn_sc00088.1.g01200.1.sm.mk
- Zjn_sc00096.1.g00980.1.sm.mkhc
- Zjn_sc00105.1.g00050.1.am.mkhc
- Zjn_sc00105.1.g00070.1.sm.mk
- Zjn_sc00105.1.g00900.1.sm.mkhc
- Zjn_sc00105.1.g01020.1.sm.mk
- Zjn_sc00166.1.g00230.1.sm.mkhc
- Zjn_sc00174.1.g00030.1.am.mk

Solute transport > carrier-mediated transport > CDF superfamily (29):
Zjn_sc00092.1.g00490.1.sm.mkhc, Zjn_sc00104.1.g01020.1.sm.mkhc, Zjn_sc00028.1.g02690.1.sm.mkhc, Zjn_sc00003.1.g00730.1.sm.mkhc, Zjn_sc00015.1.g01020.1.am.mk, Zjn_sc00047.1.g00150.1.am.mkhc, Zjn_sc00174.1.g00310.1.sm.mk, Zjn_sc00005.1.g06950.1.sm.mkhc, Zjn_sc00009.1.g07280.1.am.mkhc, Zjn_sc00171.1.g00220.1.am.mkhc, Zjn_sc00088.1.g00620.1.sm.mk, Zjn_sc00088.1.g00080.1.sm.mk, Zjn_sc00026.1.g01250.1.sm.mkhc, Zjn_sc00009.1.g12030.1.sm.mkhc, Zjn_sc00066.1.g03090.1.am.mkhc, Zjn_sc00002.1.g12660.1.am.mk, Zjn_sc00043.1.g03840.1.sm.mkhc, Zjn_sc00003.1.g10680.1.sm.mk, Zjn_sc00065.1.g00450.1.am.mk, Zjn_sc00021.1.g00600.1.am.mk, Zjn_sc00096.1.g00710.1.sm.mk, Zjn_sc00094.1.g00460.1.am.mk, Zjn_sc00012.1.g06460.1.am.mk, Zjn_sc00010.1.g00860.1.sm.mkhc, Zjn_sc00007.1.g00100.1.es.mkhc,
Zjn_sc00069.1.g02670.1.am.mk, Zjn_sc00037.1.g04740.1.sm.mk, Zjn_sc00002.1.g09160.1.am.mkhc, Zjn_sc00016.1.g05230.1.sm.mkhc
